Organism: Serendipita vermifera MAFF 305830. Proteins placed by automatic annotation (unreviewed entries).

Member: 3-oxoacyl-[acyl-carrier-protein] reductase (EC 1.1.1.100); beta-ketoacyl-[acyl-carrier-protein] synthase I (EC 2.3.1.41). Genes: M408DRAFT_326101 (A0A0C3BPJ7)
  a (3R)-hydroxyacyl-[ACP] + NADP(+) = a 3-oxoacyl-[ACP] + NADPH + H(+) [RHEA:17397]
  a fatty acyl-[ACP] + malonyl-[ACP] + H(+) = a 3-oxoacyl-[ACP] + holo-[ACP] + CO2 [RHEA:22836]
Other members. Genes: M408DRAFT_77039 (A0A0C2WBC9), M408DRAFT_61153 (A0A0C2X5B3)

Pathway: fatty acid beta-oxidation (lipid metabolism) in Serendipita vermifera MAFF 305830.
